Organism: Cucumis sativus
Source: MapMan bin assignment (MapMan store resource 536)

Genes assigned to this bin (1):
- csav3_3g036520

MapMan bin: Coenzyme metabolism > NAD/NADP biosynthesis > NAD homeostasis > nicotinate N-methyltransferase (NANMT)
Identifier: 7.9.6.1
Parent bin: Coenzyme metabolism > NAD/NADP biosynthesis > NAD homeostasis
